Organism: Physcomitrium patens
Source: MapMan bin assignment (PLAZA 5.0)

Genes assigned to this bin (2):
- LOC112291440 (uncharacterized LOC112291440)
- LOC112294513 (uncharacterized LOC112294513)

MapMan bin: Protein biosynthesis > organelle machinery > mitochondrial ribosome > large ribosomal subunit proteome > component mtRPL29
Identifier: 17.7.1.1.26
Parent bin: Protein biosynthesis > organelle machinery > mitochondrial ribosome > large ribosomal subunit proteome
